Organism: Streptomyces prasinopilosus. Proteins placed by automatic annotation (unreviewed entries).

Member: 3-hydroxyacyl-CoA dehydrogenase (EC 1.1.1.35). Genes: SAMN05216505_10231 (A0A1G6LAA9), SAMN05216505_1152 (A0A1G6ZFJ6), SAMN05216505_1232 (A0A1G7BER1)
  a (3S)-3-hydroxyacyl-CoA + NAD(+) = a 3-oxoacyl-CoA + NADH + H(+) [RHEA:22432]

Pathway: fatty acid beta-oxidation (lipid metabolism) in Streptomyces prasinopilosus.
